Tryptophan metabolism - Chloroflexus aurantiacus
KEGG pathway cau00380
Organism: Chloroflexus aurantiacus (Prokaryotes > Bacteria > Chloroflexota > Chloroflexus)
Projected from a reference pathway through KEGG orthologs, so not all of it need apply to this organism.
Class: Metabolism > Amino acid metabolism

## Reactions
3-Hydroxy-L-kynurenine => 3-Hydroxyanthranilate. 3-Hydroxy-L-kynurenine + H2O <=> 3-Hydroxyanthranilate + L-Alanine (R02668, EC 3.7.1.3). Catalysed by kynureninase: Caur_1258.
2-Aminomuconate semialdehyde => 2-Aminomuconate. 2-Aminomuconate semialdehyde + NAD+ + H2O <=> 2-Aminomuconate + H+ + NADH (R03889, EC 1.2.1.32). Catalysed by aminomuconate-semialdehyde/2-hydroxymuconate-6-semialdehyde dehydrogenase: Caur_1356.
5-Hydroxy-L-tryptophan => Serotonin. 5-Hydroxy-L-tryptophan <=> Serotonin + CO2 (R02701, EC 4.1.1.28). Catalysed by aromatic-L-amino-acid/L-tryptophan decarboxylase: Caur_2842.
L-Tryptophan => Tryptamine. L-Tryptophan <=> Tryptamine + CO2 (R00685, EC 4.1.1.105, 4.1.1.28). Catalysed by aromatic-L-amino-acid/L-tryptophan decarboxylase: Caur_2842.
(Indol-3-yl)acetamide => Indole-3-acetate. (Indol-3-yl)acetamide + H2O <=> Indole-3-acetate + Ammonia (R03096, EC 3.5.1.4). Catalysed by amidase: Caur_0592, Caur_1600.
L-Formylkynurenine => Formylanthranilate. L-Formylkynurenine + H2O <=> Formylanthranilate + L-Alanine (R03936, EC 3.7.1.3). Catalysed by kynureninase: Caur_1258.
L-Kynurenine => Anthranilate. L-Kynurenine + H2O <=> Anthranilate + L-Alanine (R00987, EC 3.7.1.3). Catalysed by kynureninase: Caur_1258.
3-Hydroxykynurenamine => 4,8-Dihydroxyquinoline. 3-Hydroxykynurenamine + Oxygen <=> 4,8-Dihydroxyquinoline + Ammonia + Hydrogen peroxide (R04907, EC 1.4.3.4). Catalysed by monoamine oxidase: Caur_1376.
2-Oxoadipate => Glutaryl-CoA. 2-Oxoadipate + CoA + NAD+ <=> Glutaryl-CoA + CO2 + NADH + H+ (R01933, EC 1.2.1.-). Catalysed by dihydrolipoyl dehydrogenase: Caur_2840; 2-oxoglutarate dehydrogenase E2 component (dihydrolipoamide succinyltransferase): Caur_3726.
Glutaryl-CoA => Crotonoyl-CoA. Glutaryl-CoA + Electron-transferring flavoprotein <=> Crotonoyl-CoA + Reduced electron-transferring flavoprotein + CO2 (R02488, EC 1.3.8.6). Catalysed by glutaryl-CoA dehydrogenase: Caur_3557, Caur_3845.
Crotonoyl-CoA => (S)-3-Hydroxybutanoyl-CoA. (S)-3-Hydroxybutanoyl-CoA <=> Crotonoyl-CoA + H2O (R03026, EC 4.2.1.17). Catalysed by enoyl-CoA hydratase: Caur_0101.
Acetoacetyl-CoA => Acetyl-CoA. 2 Acetyl-CoA <=> CoA + Acetoacetyl-CoA (R00238, EC 2.3.1.9). Catalysed by acetyl-CoA C-acetyltransferase: Caur_0234, Caur_1461, Caur_1540.
5-Hydroxykynurenine => 5-Hydroxykynurenamine. 5-Hydroxykynurenamine + CO2 <=> 5-Hydroxykynurenine (R04909, EC 4.1.1.28). Catalysed by aromatic-L-amino-acid/L-tryptophan decarboxylase: Caur_2842.
5-Hydroxykynurenamine => 4,6-Dihydroxyquinoline. 5-Hydroxykynurenamine + H2O + Oxygen <=> 4,6-Dihydroxyquinoline + Ammonia + Hydrogen peroxide + H2O (R04908, EC 1.4.3.4). Catalysed by monoamine oxidase: Caur_1376.
Serotonin => 5-Hydroxyindoleacetaldehyde. Serotonin + H2O + Oxygen <=> 5-Hydroxyindoleacetaldehyde + Ammonia + Hydrogen peroxide (R02908, EC 1.4.3.4). Catalysed by monoamine oxidase: Caur_1376.
Tryptamine => Indole-3-acetaldehyde. Tryptamine + H2O + Oxygen <=> Indole-3-acetaldehyde + Ammonia + Hydrogen peroxide (R02173, EC 1.4.3.4). Catalysed by monoamine oxidase: Caur_1376.
